# Peptidoglycan biosynthesis - Paraburkholderia xenovorans LB400
KEGG pathway bxb00550
Organism: Paraburkholderia xenovorans LB400 (Prokaryotes > Bacteria > Betaproteobacteria > Paraburkholderia)
The steps and any description are KEGG's general ones. This genome's genes are matched to them by orthology.
Class: Metabolism > Glycan biosynthesis and metabolism

Peptidoglycan is a macromolecule made of long aminosugar strands cross-linked by short peptides. It forms the cell wall in bacteria surrounding the cytoplasmic membrane. The glycan strands are typically comprised of repeating N-acetylglucosamine (GlcNAc) and N-acetylmuramic acid (MurNAc) disaccharides. Each MurNAc is linked to a peptide of three to five amino acid residues. Disaccharide subunits are first assembled on the cytoplasmic side of the bacterial membrane on a polyisoprenoid anchor (lipid I and II). Polymerization of disaccharide subunits by transglycosylases and cross-linking of glycan strands by transpeptidases occur on the other side of the membrane. Bacterial cell wall biosynthesis inhibitors form a major class of antibiotics.

[Reactions]
  UDP-N-acetyl-alpha-D-glucosamine => UDP-N-acetyl-3-(1-carboxyvinyl)-D-glucosamine. Phosphoenolpyruvate + UDP-N-acetyl-alpha-D-glucosamine <=> UDP-N-acetyl-3-(1-carboxyvinyl)-D-glucosamine + Orthophosphate (R00660, EC 2.5.1.7). Catalysed by UDP-N-acetylglucosamine 1-carboxyvinyltransferase: murA (DR64_2566).
  UDP-N-acetyl-3-(1-carboxyvinyl)-D-glucosamine => UDP-N-acetylmuramate. UDP-N-acetylmuramate + NAD+ <=> UDP-N-acetyl-3-(1-carboxyvinyl)-D-glucosamine + NADH + H+ (R03191, EC 1.3.1.98). Catalysed by UDP-N-acetylmuramate dehydrogenase: murB (DR64_2923).
  UDP-N-acetylmuramate => UDP-N-acetylmuramoyl-L-alanine. ATP + UDP-N-acetylmuramate + L-Alanine <=> ADP + Orthophosphate + UDP-N-acetylmuramoyl-L-alanine (R03193, EC 6.3.2.8). Catalysed by UDP-N-acetylmuramate--alanine ligase: murC (DR64_2663).
  UDP-N-acetylmuramoyl-L-alanine => UDP-N-acetylmuramoyl-L-alanyl-D-glutamate. ATP + UDP-N-acetylmuramoyl-L-alanine + D-Glutamate <=> ADP + Orthophosphate + UDP-N-acetylmuramoyl-L-alanyl-D-glutamate (R02783, EC 6.3.2.9). Catalysed by UDP-N-acetylmuramoylalanine--D-glutamate ligase: murD (DR64_2660).
  UDP-N-acetylmuramoyl-L-alanyl-gamma-D-glutamyl-L-lysine + D-Alanyl-D-alanine => UDPMurNAc(oyl-L-Ala-D-gamma-Glu-L-Lys-D-Ala-D-Ala). ATP + UDP-N-acetylmuramoyl-L-alanyl-gamma-D-glutamyl-L-lysine + D-Alanyl-D-alanine <=> ADP + Orthophosphate + UDPMurNAc(oyl-L-Ala-D-gamma-Glu-L-Lys-D-Ala-D-Ala) (R04573, EC 6.3.2.10). Catalysed by UDP-N-acetylmuramoyl-tripeptide--D-alanyl-D-alanine ligase: murF (DR64_2658).
  UDPMurNAc(oyl-L-Ala-D-gamma-Glu-L-Lys-D-Ala-D-Ala) + di-trans,poly-cis-Undecaprenyl phosphate => MurAc(oyl-L-Ala-D-gamma-Glu-L-Lys-D-Ala-D-Ala)-diphospho-undecaprenol. UDPMurNAc(oyl-L-Ala-D-gamma-Glu-L-Lys-D-Ala-D-Ala) + di-trans,poly-cis-Undecaprenyl phosphate <=> UMP + MurAc(oyl-L-Ala-D-gamma-Glu-L-Lys-D-Ala-D-Ala)-diphospho-undecaprenol (R05629, EC 2.7.8.13). Catalysed by phospho-N-acetylmuramoyl-pentapeptide-transferase: mraY (DR64_2659).
  MurAc(oyl-L-Ala-D-gamma-Glu-L-Lys-D-Ala-D-Ala)-diphospho-undecaprenol => Undecaprenyl-diphospho-N-acetylmuramoyl-(N-acetylglucosamine)-L-alanyl-gamma-D-glutamyl-L-lysyl-D-alanyl-D-alanine. MurAc(oyl-L-Ala-D-gamma-Glu-L-Lys-D-Ala-D-Ala)-diphospho-undecaprenol + UDP-N-acetyl-alpha-D-glucosamine <=> Undecaprenyl-diphospho-N-acetylmuramoyl-(N-acetylglucosamine)-L-alanyl-gamma-D-glutamyl-L-lysyl-D-alanyl-D-alanine + UDP (R05662, EC 2.4.1.227). Catalysed by UDP-N-acetylglucosamine--N-acetylmuramyl-(pentapeptide) pyrophosphoryl-undecaprenol N-acetylglucosamine transferase: murG (DR64_2662).
  UDP-N-acetylmuramoyl-L-alanyl-D-glutamate => UDP-N-acetylmuramoyl-L-alanyl-gamma-D-glutamyl-meso-2,6-diaminopimelate. ATP + UDP-N-acetylmuramoyl-L-alanyl-D-glutamate + meso-2,6-Diaminoheptanedioate <=> ADP + Orthophosphate + UDP-N-acetylmuramoyl-L-alanyl-gamma-D-glutamyl-meso-2,6-diaminopimelate (R02788, EC 6.3.2.13). Catalysed by UDP-N-acetylmuramoyl-L-alanyl-D-glutamate--2,6-diaminopimelate ligase: murE (DR64_2657).
  UDP-N-acetylmuramoyl-L-alanyl-gamma-D-glutamyl-meso-2,6-diaminopimelate + D-Alanyl-D-alanine => UDP-N-acetylmuramoyl-L-alanyl-D-glutamyl-6-carboxy-L-lysyl-D-alanyl-D-alanine. ATP + UDP-N-acetylmuramoyl-L-alanyl-gamma-D-glutamyl-meso-2,6-diaminopimelate + D-Alanyl-D-alanine <=> ADP + Orthophosphate + UDP-N-acetylmuramoyl-L-alanyl-D-glutamyl-6-carboxy-L-lysyl-D-alanyl-D-alanine (R04617, EC 6.3.2.10). Catalysed by UDP-N-acetylmuramoyl-tripeptide--D-alanyl-D-alanine ligase: murF.
  UDP-N-acetylmuramoyl-L-alanyl-D-glutamyl-6-carboxy-L-lysyl-D-alanyl-D-alanine + di-trans,poly-cis-Undecaprenyl phosphate => Undecaprenyl-diphospho-N-acetylmuramoyl-L-alanyl-D-glutamyl-meso-2,6-diaminopimeloyl-D-alanyl-D-alanine. UDP-N-acetylmuramoyl-L-alanyl-D-glutamyl-6-carboxy-L-lysyl-D-alanyl-D-alanine + di-trans,poly-cis-Undecaprenyl phosphate <=> UMP + Undecaprenyl-diphospho-N-acetylmuramoyl-L-alanyl-D-glutamyl-meso-2,6-diaminopimeloyl-D-alanyl-D-alanine (R05630, EC 2.7.8.13). Catalysed by phospho-N-acetylmuramoyl-pentapeptide-transferase: mraY.
  Undecaprenyl-diphospho-N-acetylmuramoyl-L-alanyl-D-glutamyl-meso-2,6-diaminopimeloyl-D-alanyl-D-alanine => Undecaprenyl-diphospho-N-acetylmuramoyl-(N-acetylglucosamine)-L-alanyl-D-glutamyl-meso-2,6-diaminopimeloyl-D-alanyl-D-alanine. Undecaprenyl-diphospho-N-acetylmuramoyl-L-alanyl-D-glutamyl-meso-2,6-diaminopimeloyl-D-alanyl-D-alanine + UDP-N-acetyl-alpha-D-glucosamine <=> Undecaprenyl-diphospho-N-acetylmuramoyl-(N-acetylglucosamine)-L-alanyl-D-glutamyl-meso-2,6-diaminopimeloyl-D-alanyl-D-alanine + UDP (R05032, EC 2.4.1.227). Catalysed by UDP-N-acetylglucosamine--N-acetylmuramyl-(pentapeptide) pyrophosphoryl-undecaprenol N-acetylglucosamine transferase: murG.
  UDP-N-acetyl-3-(1-carboxyvinyl)-D-glucosamine => UDP-N-acetylmuramate. UDP-N-acetylmuramate + NADP+ <=> UDP-N-acetyl-3-(1-carboxyvinyl)-D-glucosamine + NADPH + H+ (R03192, EC 1.3.1.98). Catalysed by UDP-N-acetylmuramate dehydrogenase: murB.
  D-Alanine <=> D-Alanyl-D-alanine. ATP + 2 D-Alanine <=> ADP + Orthophosphate + D-Alanyl-D-alanine (R01150, EC 6.3.2.4). Catalysed by D-alanine-D-alanine ligase: DR64_2664.
  trans,trans-Farnesyl diphosphate => di-trans,poly-cis-Undecaprenyl diphosphate. trans,trans-Farnesyl diphosphate + 8 Isopentenyl diphosphate <=> di-trans,poly-cis-Undecaprenyl diphosphate + 8 Diphosphate (R06447, EC 2.5.1.31). Catalysed by undecaprenyl diphosphate synthase: uppS (DR64_3851).
  di-trans,poly-cis-Undecaprenyl diphosphate => di-trans,poly-cis-Undecaprenyl phosphate. di-trans,poly-cis-Undecaprenyl diphosphate + H2O <=> di-trans,poly-cis-Undecaprenyl phosphate + Orthophosphate (R05627, EC 3.6.1.27). Catalysed by undecaprenyl-diphosphatase: uppP (DR64_3023), DR64_3459; undecaprenyl-diphosphatase: DR64_5414.

[Other genes on the map]
  mtgA (DR64_2715): monofunctional biosynthetic peptidoglycan transglycosylase [K03814; EC 2.4.99.28]
  DR64_2524: penicillin-binding , 1A family protein [K05366; EC 2.4.99.28, 3.4.16.4]
  DR64_4350: penicillin binding transpeptidase domain protein [K05366; EC 2.4.99.28, 3.4.16.4]
  DR64_4120: penicillin-binding , 1A family protein [K05366; EC 2.4.99.28, 3.4.16.4]
  mrdA (DR64_2076): penicillin-binding protein 2 [K05515; EC 3.4.16.4]
  DR64_2656: penicillin binding transpeptidase domain protein [K03587; EC 3.4.16.4]
  DR64_4569: penicillin binding transpeptidase domain protein [K03587; EC 3.4.16.4]
  DR64_1895: D-alanyl-D-alanine carboxypeptidase family protein [K07258; EC 3.4.16.4]
  dacB (DR64_2866): D-alanyl-D-alanine carboxypeptidase/D-alanyl-D-alanine-endopeptidase [K07259; EC 3.4.16.4, 3.4.21.-]

[Compounds on the reference map, across all species]
UDP-N-acetyl-alpha-D-glucosamine; D-Alanine; trans,trans-Farnesyl diphosphate; UDP-N-acetylmuramoyl-L-alanyl-D-glutamate; D-Alanyl-D-alanine; UDP-N-acetylmuramate; UDP-N-acetylmuramoyl-L-alanine; di-trans,poly-cis-Undecaprenyl diphosphate; UDP-N-acetyl-3-(1-carboxyvinyl)-D-glucosamine; UDPMurNAc(oyl-L-Ala-D-gamma-Glu-L-Lys-D-Ala-D-Ala); MurAc(oyl-L-Ala-D-gamma-Glu-L-Lys-D-Ala-D-Ala)-diphospho-undecaprenol; UDP-N-acetylmuramoyl-L-alanyl-gamma-D-glutamyl-meso-2,6-diaminopimelate; UDP-N-acetylmuramoyl-L-alanyl-D-glutamyl-6-carboxy-L-lysyl-D-alanyl-D-alanine; UDP-N-acetylmuramoyl-L-alanyl-gamma-D-glutamyl-L-lysine; Undecaprenyl-diphospho-N-acetylmuramoyl-(N-acetylglucosamine)-L-alanyl-gamma-D-glutamyl-L-lysyl-D-alanyl-D-alanine; Undecaprenyl-diphospho-N-acetylmuramoyl-(N-acetylglucosamine)-L-alanyl-D-isoglutaminyl-L-lysyl-D-alanyl-D-alanine; Undecaprenyl-diphospho-N-acetylmuramoyl-(N-acetylglucosamine)-L-alanyl-D-isoglutaminyl-L-lysyl-(glycyl)5-D-alanyl-D-alanine; Crosslinked peptidoglycan; Undecaprenyl-diphospho-N-acetylmuramoyl-L-alanyl-D-glutamyl-meso-2,6-diaminopimeloyl-D-alanyl-D-alanine; Undecaprenyl-diphospho-N-acetylmuramoyl-(N-acetylglucosamine)-L-alanyl-D-glutamyl-meso-2,6-diaminopimeloyl-D-alanyl-D-alanine; Undecaprenyl-diphospho-N-acetylmuramoyl-(N-acetylglucosamine)-L-alanyl-D-isoglutaminyl-L-lysyl-(glycyl)-D-alanyl-D-alanine; Undecaprenyl-diphospho-N-acetylmuramoyl-(N-acetylglucosamine)-L-alanyl-D-isoglutaminyl-L-lysyl-(glycyl)3-D-alanyl-D-alanine; Undecaprenyl-diphospho-N-acetylmuramoyl-(N-acetylglucosamine)-L-alanyl-gamma-D-glutamyl-L-lysyl-(L-alanyl-L-alanyl)-D-alanyl-D-alanine; Undecaprenyl-diphospho-N-acetylmuramoyl-(N-acetylglucosamine)-L-alanyl-gamma-D-glutamyl-L-lysyl-(L-alanyl)-D-alanyl-D-alanine; di-trans,poly-cis-Undecaprenyl phosphate; di-trans,poly-cis-Undecaprenol; UDP-N-acetyl-alpha-D-muramoyl-L-alanyl-L-glutamate

[Related pathways]
  D-Amino acid metabolism; Amino sugar and nucleotide sugar metabolism; Terpenoid backbone biosynthesis
